# Selenocompound metabolism - Phocaeicola dorei HS1_L_1_B_010
KEGG pathway bdo00450
Organism: Phocaeicola dorei HS1_L_1_B_010 (Prokaryotes > Bacteria > Bacteroidota > Phocaeicola)
Projected from a reference pathway through KEGG orthologs, so not all of it need apply to this organism.
Class: Metabolism > Metabolism of other amino acids

## Reactions
  L-Selenocysteine => L-Alanine + Hydrogen selenide. L-Selenocysteine + Reduced acceptor <=> Hydrogen selenide + L-Alanine + Acceptor (R03599, EC 4.4.1.16). Catalysed by cysteine desulfurase / selenocysteine lyase: EL88_01300.
  Selenate => Adenylyl selenate. ATP + Selenate <=> Diphosphate + Adenylyl selenate (R04929, EC 2.7.7.4). Catalysed by sulfate adenylyltransferase subunit 1: EL88_21500; sulfate adenylyltransferase subunit 2: EL88_21505.
  L-Selenocystathionine => Selenohomocysteine. L-Selenocystathionine + H2O <=> Selenohomocysteine + Ammonia + Pyruvate (R04941, EC 4.4.1.13). Catalysed by cysteine-S-conjugate beta-lyase: EL88_03325, EL88_12480.
  L-Selenomethionine => Selenomethionyl-tRNA(Met). ATP + L-Selenomethionine + tRNA(Met) <=> AMP + Diphosphate + Selenomethionyl-tRNA(Met) (R04773, EC 6.1.1.10). Catalysed by methionyl-tRNA synthetase: EL88_23910.
  Selenite => Hydrogen selenide. Hydrogen selenide + 3 NADP+ + 3 H2O <=> Selenite + 3 NADPH + 5 H+ (R03596, EC 1.8.1.9). Catalysed by thioredoxin reductase (NADPH): EL88_11090.
  Methylselenic acid => Methaneselenol. 2 NADPH + 2 H+ + Methylselenic acid <=> 2 NADP+ + 2 H2O + Methaneselenol (R09372, EC 1.8.1.9). Catalysed by thioredoxin reductase (NADPH): EL88_11090.
